EMBL GEMs Micrococcus lylae NBRC 15355: Nitrogen metabolism
Organism: Micrococcus lylae NBRC 15355
4 reactions and 3 genes.
The model file names no subsystems; reactions are grouped by the subsystem or pathway that their identifiers have in BiGG, VMH, KEGG or MetaCyc, so a group may be only a fragment of its pathway.

1. Allantoinase (ALLTN), EC 3.5.2.5
   Allantoin + H2O -> Allantoate + H+  (cytosol)
   Genes: WP_067190544.1

2. GLYCL 2 (GLYCL_2), EC 2.1.2.10
   CO2 + 5,10-Methylenetetrahydrofolate + NADH + Ammonium -> Glycine + NAD+ + 5,6,7,8-Tetrahydrofolate  (cytosol)
   Genes: WP_067190776.1

3. Carboxylic acid dissociation (H2CO3D)
   CO2 + H2O <-> Carbonic acid  (cytosol)
   Genes: WP_067188121.1

4. Ureidoglycolate hydrolase (UGLYCH), EC 3.5.3.19
   2 H+ + H2O + (-)-Ureidoglycolate -> CO2 + Glyoxylate + 2 Ammonium  (cytosol)

Genes: WP_067190544.1, WP_067190776.1, WP_067188121.1